AGORA2 Virgibacillus massiliensis MGYG HGUT 01470: ROS detoxification
Organism: Virgibacillus massiliensis MGYG HGUT 01470
3 reactions and 19 genes.

reaction | equation | compartment | EC | gene rule | PMID
Superoxide Dismutase | 2 H+ + 2 superoxide → Hydrogen peroxide + O2 | cytosol | 1.15.1.1 | (Virgibacillus_massiliensis_MGYG_HGUT_01470__.RAST.CDS.1948 or Virgibacillus_massiliensis_MGYG_HGUT_01470__.RAST.CDS.2857) or Virgibacillus_massiliensis_MGYG_HGUT_01470__.RAST.CDS.2065 or (Virgibacillus_massiliensis_MGYG_HGUT_01470__.RAST.CDS.3132 or Virgibacillus_massiliensis_MGYG_HGUT_01470__.RAST.CDS.1524 or Virgibacillus_massiliensis_MGYG_HGUT_01470__.RAST.CDS.446) | -
hydrogen peroxide reductase (thioredoxin) | Hydrogen peroxide + Reduced thioredoxin → 2 H2O + Oxidized thioredoxin | cytosol | 1.11.1.7 | Virgibacillus_massiliensis_MGYG_HGUT_01470__.RAST.CDS.3033 or Virgibacillus_massiliensis_MGYG_HGUT_01470__.RAST.CDS.1531 or Virgibacillus_massiliensis_MGYG_HGUT_01470__.RAST.CDS.3402 or Virgibacillus_massiliensis_MGYG_HGUT_01470__.RAST.CDS.3274 or Virgibacillus_massiliensis_MGYG_HGUT_01470__.RAST.CDS.1695 | -
Hydrogen-Peroxide:Hydrogen-Peroxide Oxidoreductase Ec:1.11.1.6 | 2 Hydrogen peroxide → 2 H2O + O2 | cytosol | 1.11.1.6 | Virgibacillus_massiliensis_MGYG_HGUT_01470__.RAST.CDS.3236 or Virgibacillus_massiliensis_MGYG_HGUT_01470__.RAST.CDS.423 or Virgibacillus_massiliensis_MGYG_HGUT_01470__.RAST.CDS.4039 or Virgibacillus_massiliensis_MGYG_HGUT_01470__.RAST.CDS.4037 or Virgibacillus_massiliensis_MGYG_HGUT_01470__.RAST.CDS.2764 or Virgibacillus_massiliensis_MGYG_HGUT_01470__.RAST.CDS.422 or Virgibacillus_massiliensis_MGYG_HGUT_01470__.RAST.CDS.3526 or Virgibacillus_massiliensis_MGYG_HGUT_01470__.RAST.CDS.4038 | -

Genes: Virgibacillus_massiliensis_MGYG_HGUT_01470__.RAST.CDS.1948, Virgibacillus_massiliensis_MGYG_HGUT_01470__.RAST.CDS.2857, Virgibacillus_massiliensis_MGYG_HGUT_01470__.RAST.CDS.2065, Virgibacillus_massiliensis_MGYG_HGUT_01470__.RAST.CDS.3132, Virgibacillus_massiliensis_MGYG_HGUT_01470__.RAST.CDS.1524, Virgibacillus_massiliensis_MGYG_HGUT_01470__.RAST.CDS.446, Virgibacillus_massiliensis_MGYG_HGUT_01470__.RAST.CDS.3033, Virgibacillus_massiliensis_MGYG_HGUT_01470__.RAST.CDS.1531, Virgibacillus_massiliensis_MGYG_HGUT_01470__.RAST.CDS.3402, Virgibacillus_massiliensis_MGYG_HGUT_01470__.RAST.CDS.3274, Virgibacillus_massiliensis_MGYG_HGUT_01470__.RAST.CDS.1695, Virgibacillus_massiliensis_MGYG_HGUT_01470__.RAST.CDS.3236, Virgibacillus_massiliensis_MGYG_HGUT_01470__.RAST.CDS.423, Virgibacillus_massiliensis_MGYG_HGUT_01470__.RAST.CDS.4039, Virgibacillus_massiliensis_MGYG_HGUT_01470__.RAST.CDS.4037, Virgibacillus_massiliensis_MGYG_HGUT_01470__.RAST.CDS.2764, Virgibacillus_massiliensis_MGYG_HGUT_01470__.RAST.CDS.422, Virgibacillus_massiliensis_MGYG_HGUT_01470__.RAST.CDS.3526, Virgibacillus_massiliensis_MGYG_HGUT_01470__.RAST.CDS.4038